Pathway: Phenylalanine metabolism - Anaerohalosphaera lusitana
KEGG pathway alus00360
Organism: Anaerohalosphaera lusitana (Prokaryotes > Bacteria > Planctomycetota > Anaerohalosphaera)
Genes are placed on KEGG's reference pathway by orthology. The organism may not use every step.
Class: Metabolism > Amino acid metabolism

## Reactions
  Phenylpyruvate <=> L-Phenylalanine. L-Phenylalanine + 2-Oxoglutarate <=> Phenylpyruvate + L-Glutamate (R00694, EC 2.6.1.1, 2.6.1.9). Catalysed by aspartate aminotransferase: STSP2_02185, patA (STSP2_02342); histidinol-phosphate aminotransferase: hisC (STSP2_00784).
  D-Phenylalanine <=> Phenylpyruvate. D-Phenylalanine + 2-Oxoglutarate <=> Phenylpyruvate + D-Glutamate (R01582, EC 2.6.1.21). Catalysed by D-alanine transaminase: dat_2 (STSP2_02873).

## Other genes on the map
  STSP2_01445: Phenylacetate-coenzyme
